Pathway: Citrate cycle (TCA cycle) - Saccharothrix espanaensis
KEGG pathway sesp00020
Organism: Saccharothrix espanaensis (Prokaryotes > Bacteria > Actinomycetota > Saccharothrix)
Projected from a reference pathway through KEGG orthologs, so not all of it need apply to this organism.
Class: Metabolism > Carbohydrate metabolism

[Citrate cycle (TCA cycle, Krebs cycle) (module M00009, complete in this genome)]
1. Acetyl-CoA + Oxaloacetate <=> Citrate. Citrate + CoA <=> Acetyl-CoA + H2O + Oxaloacetate (R00351, EC 2.3.3.1). Catalysed by citrate synthase: citA (BN6_05520), gltA2 (BN6_05690).
2. Citrate <=> Isocitrate. Citrate <=> cis-Aconitate + H2O (R01325, EC 4.2.1.3). Catalysed by aconitate hydratase: acnA (BN6_30930). Then: Isocitrate <=> cis-Aconitate + H2O (R01900, EC 4.2.1.3). Catalysed by aconitate hydratase: acnA. Alternatively: Citrate <=> Isocitrate (R01324, EC 4.2.1.3). Catalysed by aconitate hydratase: acnA.
3. Isocitrate => 2-Oxoglutarate. Isocitrate + NADP+ <=> Oxalosuccinate + NADPH + H+ (R01899, EC 1.1.1.42). Catalysed by isocitrate dehydrogenase: icd (BN6_77670). Then: Oxalosuccinate <=> 2-Oxoglutarate + CO2 (R00268, EC 1.1.1.42). Catalysed by isocitrate dehydrogenase: icd. Alternatively: Isocitrate + NADP+ <=> 2-Oxoglutarate + CO2 + NADPH + H+ (R00267, EC 1.1.1.42). Catalysed by isocitrate dehydrogenase: icd.
4. 2-Oxoglutarate + Enzyme N6-(lipoyl)lysine => [Dihydrolipoyllysine-residue succinyltransferase] S-succinyldihydrolipoyllysine. 2-Oxoglutarate + Thiamin diphosphate <=> 3-Carboxy-1-hydroxypropyl-ThPP + CO2 (R00621, EC 1.2.4.2). Catalysed by multifunctional 2-oxoglutarate metabolism enzyme: kgd (BN6_75290). Then: 3-Carboxy-1-hydroxypropyl-ThPP + Enzyme N6-(lipoyl)lysine <=> [Dihydrolipoyllysine-residue succinyltransferase] S-succinyldihydrolipoyllysine + Thiamin diphosphate (R03316, EC 1.2.4.2). Catalysed by multifunctional 2-oxoglutarate metabolism enzyme: kgd. Alternatively: 2-Oxoglutarate + Enzyme N6-(lipoyl)lysine <=> [Dihydrolipoyllysine-residue succinyltransferase] S-succinyldihydrolipoyllysine + CO2 (R01700, EC 1.2.4.2). Catalysed by multifunctional 2-oxoglutarate metabolism enzyme: kgd.
5. [Dihydrolipoyllysine-residue succinyltransferase] S-succinyldihydrolipoyllysine <=> Succinyl-CoA + Enzyme N6-(dihydrolipoyl)lysine. Succinyl-CoA + Enzyme N6-(dihydrolipoyl)lysine <=> CoA + [Dihydrolipoyllysine-residue succinyltransferase] S-succinyldihydrolipoyllysine (R02570, EC 2.3.1.61). Catalysed by multifunctional 2-oxoglutarate metabolism enzyme: kgd.
6. Enzyme N6-(dihydrolipoyl)lysine <=> Enzyme N6-(lipoyl)lysine. Enzyme N6-(dihydrolipoyl)lysine + NAD+ <=> Enzyme N6-(lipoyl)lysine + NADH + H+ (R07618, EC 1.8.1.4). Catalysed by dihydrolipoyl dehydrogenase: BN6_15990, lpd (BN6_73620).
* Alternative to steps 4-5: 2-Oxoglutarate <=> Succinyl-CoA. 2 Reduced ferredoxin + Succinyl-CoA + CO2 + 2 H+ <=> 2 Oxidized ferredoxin + 2-Oxoglutarate + CoA (R01197, EC 1.2.7.11, 1.2.7.3). Catalysed by 2-oxoglutarate/2-oxoacid ferredoxin oxidoreductase subunit alpha: BN6_80160; 2-oxoglutarate/2-oxoacid ferredoxin oxidoreductase subunit beta: BN6_80170.
7. Succinyl-CoA <=> Succinate. ATP + Succinate + CoA <=> ADP + Orthophosphate + Succinyl-CoA (R00405, EC 6.2.1.5). Catalysed by succinyl-CoA synthetase alpha subunit: sucD (BN6_78240); succinyl-CoA synthetase beta subunit: sucC (BN6_78250).
8. Succinate <=> Fumarate. Quinone + Succinate <=> Hydroquinone + Fumarate (R02164, EC 1.3.5.1). Catalysed by succinate dehydrogenase flavoprotein subunit: BN6_16850, sdhA (BN6_77500), BN6_72330; succinate dehydrogenase iron-sulfur subunit: BN6_16860, sdhB (BN6_77510), BN6_72320; succinate dehydrogenase cytochrome b subunit: sdhC (BN6_77490), BN6_72340; succinate dehydrogenase membrane anchor subunit: BN6_77480.
9. Fumarate <=> (S)-Malate. (S)-Malate <=> Fumarate + H2O (R01082, EC 4.2.1.2). Catalysed by fumarate hydratase, class I: fumB (BN6_17760); fumarate hydratase, class II: BN6_08040.
10. (S)-Malate <=> Oxaloacetate. (S)-Malate + NAD+ <=> Oxaloacetate + NADH + H+ (R00342, EC 1.1.1.37). Catalysed by malate dehydrogenase: mdh (BN6_77990).

[Pyruvate oxidation, pyruvate => acetyl-CoA (module M00307, complete in this genome)]
1. Pyruvate + Thiamin diphosphate => 2-(alpha-Hydroxyethyl)thiamine diphosphate. Pyruvate + Thiamin diphosphate <=> 2-(alpha-Hydroxyethyl)thiamine diphosphate + CO2 (R00014, EC 1.2.4.1). Catalysed by pyruvate dehydrogenase E1 component: aceE (BN6_15830).
2. 2-(alpha-Hydroxyethyl)thiamine diphosphate + Enzyme N6-(lipoyl)lysine <=> [Dihydrolipoyllysine-residue acetyltransferase] S-acetyldihydrolipoyllysine + Thiamin diphosphate (R03270, EC 1.2.4.1). Catalysed by pyruvate dehydrogenase E1 component: aceE.
3. [Dihydrolipoyllysine-residue acetyltransferase] S-acetyldihydrolipoyllysine <=> Acetyl-CoA + Enzyme N6-(dihydrolipoyl)lysine. Acetyl-CoA + Enzyme N6-(dihydrolipoyl)lysine <=> CoA + [Dihydrolipoyllysine-residue acetyltransferase] S-acetyldihydrolipoyllysine (R02569, EC 2.3.1.12). Catalysed by pyruvate dehydrogenase E2 component (dihydrolipoyllysine-residue acetyltransferase): sucB (BN6_15980).
* Alternative to steps 1-3: Pyruvate => Acetyl-CoA. Pyruvate + CoA + NAD+ <=> Acetyl-CoA + CO2 + NADH + H+ (R00209, EC 1.2.1.104). Catalysed by pyruvate dehydrogenase E1 component: aceE; dihydrolipoyl dehydrogenase: BN6_15990, lpd; pyruvate dehydrogenase E2 component (dihydrolipoyllysine-residue acetyltransferase): sucB. Alternatively: 2 Reduced ferredoxin + Acetyl-CoA + CO2 + 2 H+ <=> 2 Oxidized ferredoxin + Pyruvate + CoA (R01196, EC 1.2.7.11). Catalysed by 2-oxoglutarate/2-oxoacid ferredoxin oxidoreductase subunit alpha: BN6_80160; 2-oxoglutarate/2-oxoacid ferredoxin oxidoreductase subunit beta: BN6_80170.
4. Enzyme N6-(dihydrolipoyl)lysine <=> Enzyme N6-(lipoyl)lysine. Reaction R07618 (BN6_15990, lpd), as in step 6 of module M00009.

[Further reactions]
* Oxaloacetate => Phosphoenolpyruvate. GTP + Oxaloacetate <=> GDP + Phosphoenolpyruvate + CO2 (R00431, EC 4.1.1.32). Catalysed by phosphoenolpyruvate carboxykinase (GTP): pckG (BN6_84020).
* Oxaloacetate => Phosphoenolpyruvate. ITP + Oxaloacetate <=> IDP + Phosphoenolpyruvate + CO2 (R00726, EC 4.1.1.32). Catalysed by phosphoenolpyruvate carboxykinase (GTP): pckG.
* Pyruvate => Oxaloacetate. ATP + Pyruvate + HCO3- <=> ADP + Orthophosphate + Oxaloacetate (R00344, EC 6.4.1.1). Catalysed by pyruvate carboxylase: pyc (BN6_71630).

[Modules complete in this genome]
* Citrate cycle, first carbon oxidation, oxaloacetate => 2-oxoglutarate (M00010)
* Citrate cycle, second carbon oxidation, 2-oxoglutarate => oxaloacetate (M00011)
* Gluconeogenesis, oxaloacetate => fructose-6P (M00003)
* Citrate cycle (TCA cycle, Krebs cycle) (M00009)
* Pyruvate oxidation, pyruvate => acetyl-CoA (M00307)
